L-tryptophan biosynthesis in Thermococcus camini

Class: Amino-acid biosynthesis. Proteins placed by automatic annotation (unreviewed entries).

Sub-pathway: L-tryptophan from chorismate
Step 5 of 5: tryptophan synthase (EC 4.2.1.20). Genes: trpB (TIRI35C_0518, A0A7G2D6N8)
  (1S,2R)-1-C-(indol-3-yl)glycerol 3-phosphate + L-serine = D-glyceraldehyde 3-phosphate + L-tryptophan + H2O [RHEA:10532]
